MapMan bin: RNA processing > RNA 5'-end capping > mRNA capping enzyme
Species: Chenopodium quinoa
Database: MapMan bin assignment (PLAZA 5.0)
Identifier: 16.1.1
Parent bin: RNA processing > RNA 5'-end capping

Genes assigned to this bin (6):
AUR62023765, AUR62026955, AUR62041567, AUR62043422, LOC110711223, LOC110717439
